Organism: Samsonia erythrinae. Proteins placed by automatic annotation (unreviewed entries).

Sub-pathway: phosphatidylethanolamine from CDP-diacylglycerol
Step 2 of 2: phosphatidylserine decarboxylase (EC 4.1.1.65). Genes: psd (EDC54_11328, A0A4R3VHA9)
  a 1,2-diacyl-sn-glycero-3-phospho-L-serine + H(+) = a 1,2-diacyl-sn-glycero-3-phosphoethanolamine + CO2 [RHEA:20828]

Pathway: phosphatidylethanolamine biosynthesis (phospholipid metabolism) in Samsonia erythrinae.
